EMBL GEMs Gilvimarinus agarilyticus JEA5: Transport, Outer Membrane Porin
Organism: Gilvimarinus agarilyticus JEA5
73 reactions and 6 genes.
The model file names no subsystems; reactions are grouped by the subsystem or pathway that their identifiers have in BiGG, VMH, KEGG or MetaCyc, so a group may be only a fragment of its pathway.

reaction | equation | compartment | EC | gene rule | PMID
D Glycerate 2 phosphate transport via diffusion extracellular to periplasm | D-Glycerate 2-phosphate [extracellular space] <=> D-Glycerate 2-phosphate [periplasm] | several | - | WP_084591487.1 | -
3 hydroxyphenylacetic acid transport via diffusion extracellular to periplasm | 3 Hydroxyphenylacetic acid [extracellular space] <=> 3 Hydroxyphenylacetic acid [periplasm] | several | - | WP_041521690.1 or WP_084591487.1 | -
3 Phospho D glycerate transport via diffusion extracellular to periplasm | 3-Phospho-D-glycerate [extracellular space] <=> 3-Phospho-D-glycerate [periplasm] | several | - | WP_084591487.1 | -
LalaDgluMdapDala (pentapeptide) transport via diffusion (extracellular to periplasm) | L-alanine-D-glutamate-meso-2,6-diaminoheptanedioate-D-alanine [extracellular space] <=> L-alanine-D-glutamate-meso-2,6-diaminoheptanedioate-D-alanine [periplasm] | several | - | - | -
Cisaconitat transport via diffusion extracellular to periplasm | Cis-Aconitate [extracellular space] <=> Cis-Aconitate [periplasm] | several | - | WP_084591487.1 | -
Acetate transport via diffusion (extracellular to periplasm) | Acetate [extracellular space] <=> Acetate [periplasm] | several | - | WP_041521642.1 or WP_052480813.1 | -
D-alanyl-D-alanine (DalaDala) transport via diffusion (extracellular to periplasm) | D-Alanyl-D-alanine [extracellular space] <=> D-Alanyl-D-alanine [periplasm] | several | - | - | -
Arsenite transport via diffusion (extracellular to periplasm) | Arsenite [extracellular space] <=> Arsenite [periplasm] | several | - | - | -
L-aspartate transport via diffusion (extracellular to periplasm) | L-Aspartate [extracellular space] <=> L-Aspartate [periplasm] | several | - | - | -
Butyrate transport via diffusion (extracellular to periplasm) | Butyrate (n-C4:0) [extracellular space] <=> Butyrate (n-C4:0) [periplasm] | several | - | WP_041521642.1 or WP_052480813.1 | -
Calcium (Ca+2) transport via diffusion (extracellular to periplasm) | Calcium [extracellular space] <=> Calcium [periplasm] | several | 3.6.3.8 | WP_041521642.1 or WP_052480813.1 | -
Cadmium (Cd+2) transport via diffusion (extracellular to periplasm) | Cadmium [extracellular space] <=> Cadmium [periplasm] | several | - | WP_041521642.1 or WP_052480813.1 | -
L-Cysteinylglycine transport via diffusion (extracellular to periplasm) | Cys-Gly [extracellular space] <=> Cys-Gly [periplasm] | several | - | - | -
Choline transport via diffusion (extracellular to periplasm) | Choline [extracellular space] <=> Choline [periplasm] | several | - | - | -
Cellobiose transport transport via diffusion extracellular to periplasm | Cellobiose [extracellular space] <=> Cellobiose [periplasm] | several | - | WP_041521690.1 or WP_084591487.1 | -
Cellobiose transport via permease | Cellobiose [periplasm] => Cellobiose [cytosol] | several | - | - | -
Chloride (Cl-1) transport via diffusion (extracellular to periplasm) | Chloride [extracellular space] <=> Chloride [periplasm] | several | - | WP_041521642.1 or WP_052480813.1 | -
CO2 transport via diffusion (extracellular to periplasm) | CO2 [extracellular space] <=> CO2 [periplasm] | several | - | WP_041521642.1 or WP_052480813.1 | -
Cobalt (Co+2) transport via diffusion (extracellular to periplasm) | Co2+ [extracellular space] <=> Co2+ [periplasm] | several | - | WP_041521642.1 or WP_052480813.1 | -
Copper (Cu+2) transport via diffusion (extracellular to periplasm) | Cu2+ [extracellular space] <=> Cu2+ [periplasm] | several | - | WP_041521642.1 or WP_052480813.1 | -
D-arabinose transport via diffusion (extracellular to periplasm) | D Arabinose [extracellular space] <=> D Arabinose [periplasm] | several | - | WP_041521690.1 or WP_084591487.1 | -
Decanoate transport via diffusion (extracellular to periplasm) | Decanoate (n-C10:0) [extracellular space] <=> Decanoate (n-C10:0) [periplasm] | several | - | - | -
Deoxyribose transport via diffusion extracellular to periplasm | Deoxyribose [extracellular space] <=> Deoxyribose [periplasm] | several | - | WP_084591487.1 | -
Ethanol transport via diffusion (extracellular to periplasm) | Ethanol [extracellular space] <=> Ethanol [periplasm] | several | - | WP_041521642.1 or WP_052480813.1 | -
Iron (II) transport via diffusion (extracellular to periplasm) | Fe2+ [extracellular space] <=> Fe2+ [periplasm] | several | - | WP_041521642.1 or WP_052480813.1 | -
Formate transport via diffusion (extracellular to periplasm) | Formate [extracellular space] <=> Formate [periplasm] | several | - | WP_041521642.1 or WP_052480813.1 | -
L-fucose transport via diffusion (extracellular to periplasm) | L-Fucose [extracellular space] <=> L-Fucose [periplasm] | several | - | - | -
Glycero-3-phosphoethanolamine transport via diffusion (extracellular to periplasm) | Sn-Glycero-3-phosphoethanolamine [extracellular space] <=> Sn-Glycero-3-phosphoethanolamine [periplasm] | several | - | - | -
Glycerophoglycerol transport via diffusion (extracellular to periplasm) | Glycerophosphoglycerol [extracellular space] <=> Glycerophosphoglycerol [periplasm] | several | - | - | -
D-galactonate transport via diffusion (extracellular to periplasm) | D-Galactonate [extracellular space] <=> D-Galactonate [periplasm] | several | - | - | -
D-galacturonate transport via diffusion (extracellular to periplasm) | D-Galacturonate [extracellular space] <=> D-Galacturonate [periplasm] | several | - | WP_041521642.1 or WP_052480813.1 | -
D-glucuronat transport via diffusion (extracellular to periplasm) | D-Glucuronate [extracellular space] <=> D-Glucuronate [periplasm] | several | - | WP_041521642.1 or WP_052480813.1 | -
Glycerol-3-phosphate transport via diffusion (extracellular to periplasm) | Glycerol 3-phosphate [extracellular space] <=> Glycerol 3-phosphate [periplasm] | several | - | - | -
Glycerol transport via diffusion (extracellular to periplasm) | Glycerol [extracellular space] <=> Glycerol [periplasm] | several | - | WP_041521642.1 or WP_052480813.1 | -
Glutathione transport via diffusion (extracellular to periplasm) | Reduced glutathione [extracellular space] <=> Reduced glutathione [periplasm] | several | - | - | -
H2O transport via diffusion (extracellular to periplasm) | H2O [extracellular space] <=> H2O [periplasm] | several | - | WP_041521642.1 or WP_041523005.1 or WP_052480813.1 or WP_084591539.1 (can also be spontaneous) | -
Hydrogen transport via diffusion (extracellular to periplasm) | H2 [extracellular space] <=> H2 [periplasm] | several | - | WP_041521642.1 or WP_052480813.1 | -
Proton transport via diffusion (extracellular to periplasm) | H+ [extracellular space] <=> H+ [periplasm] | several | - | WP_041521642.1 or WP_052480813.1 | -
Hexanoate transport via diffusion (extracellular to periplasm) | Hexanoate (n-C6:0) [extracellular space] <=> Hexanoate (n-C6:0) [periplasm] | several | - | - | -
Hypoxanthine transport via diffusion (extracellular to periplasm) | Hypoxanthine [extracellular space] <=> Hypoxanthine [periplasm] | several | - | WP_041521642.1 or WP_052480813.1 | -
Citrate transport via diffusion extracellular to periplasm | Isocitrate [extracellular space] <=> Isocitrate [periplasm] | several | - | WP_084591487.1 | -
L-isoleucine transport via diffusion (extracellular to periplasm) | L-Isoleucine [extracellular space] <=> L-Isoleucine [periplasm] | several | - | WP_041521642.1 or WP_052480813.1 | -
Indole transport via diffusion (extracellular to periplasm) | Indole [extracellular space] <=> Indole [periplasm] | several | - | - | -
Inositol transport via diffusion (extracellular to periplasm) | Myo-Inositol [extracellular space] <=> Myo-Inositol [periplasm] | several | - | - | -
Isethionate transport via diffusion (extracellular to periplasm) | Isethionic acid [extracellular space] <=> Isethionic acid [periplasm] | several | - | WP_041521642.1 or WP_052480813.1 | -
Potassium transport via diffusion (extracellular to periplasm) | Potassium [extracellular space] <=> Potassium [periplasm] | several | - | WP_041521642.1 or WP_052480813.1 | -
Lactose transport via diffusion (extracellular to periplasm) | Lactose [extracellular space] <=> Lactose [periplasm] | several | - | - | -
L-leucine transport via diffusion (extracellular to periplasm) | L-Leucine [extracellular space] <=> L-Leucine [periplasm] | several | - | WP_041521642.1 or WP_052480813.1 | -
Melibiose transport via diffusion (extracellular to periplasm) | Melibiose [extracellular space] <=> Melibiose [periplasm] | several | - | - | -
Methanol transport via diffusion (extracellular to periplasm) | Methanol [extracellular space] <=> Methanol [periplasm] | several | - | WP_041521642.1 or WP_052480813.1 | -
Magnesium (Mg+2) transport via diffusion (extracellular to periplasm) | Magnesium [extracellular space] <=> Magnesium [periplasm] | several | - | WP_041521642.1 or WP_052480813.1 | -
Manganese (Mn+2) transport via diffusion (extracellular to periplasm) | Mn2+ [extracellular space] <=> Mn2+ [periplasm] | several | - | WP_041521642.1 or WP_052480813.1 | -
Molybdate transport via diffusion (extracellular to periplasm) | Molybdate [extracellular space] <=> Molybdate [periplasm] | several | - | WP_041521642.1 or WP_052480813.1 | -
Sodium transport via diffusion (extracellular to periplasm) | Sodium [extracellular space] <=> Sodium [periplasm] | several | - | WP_041521642.1 or WP_052480813.1 | -
Ammonia transport via diffusion (extracellular to periplasm) | Ammonium [extracellular space] <=> Ammonium [periplasm] | several | - | WP_041521642.1 or WP_052480813.1 (can also be spontaneous) | -
Nickel transport via diffusion (extracellular to periplasm) | Nickel [extracellular space] <=> Nickel [periplasm] | several | - | WP_041521642.1 or WP_052480813.1 | -
Nitrite transport via diffusion (extracellular to periplasm) | Nitrite [extracellular space] <=> Nitrite [periplasm] | several | - | WP_041521642.1 or WP_052480813.1 | -
Nitrate transport via diffusion (extracellular to periplasm) | Nitrate [extracellular space] <=> Nitrate [periplasm] | several | - | WP_041521642.1 or WP_052480813.1 | -
Oxaloacetate transport via diffusion extracellular to periplasm | Oxaloacetate [extracellular space] <=> Oxaloacetate [periplasm] | several | 5.3.2.2 | WP_084591487.1 | -
Octanoate transport via diffusion (extracellular to periplasm) | Octanoate (n-C8:0) [extracellular space] <=> Octanoate (n-C8:0) [periplasm] | several | - | - | -
Phosphate transport via diffusion (extracellular to periplasm) | Phosphate [extracellular space] <=> Phosphate [periplasm] | several | - | WP_041521642.1 or WP_052480813.1 | -
Propionate transport via diffusion | Propionate (n-C3:0) [extracellular space] <=> Propionate (n-C3:0) [periplasm] | several | - | WP_041521642.1 or WP_052480813.1 | -
L-Prolinylglycine transport via diffusion (extracellular to periplasm) | L-Prolinylglycine [extracellular space] <=> L-Prolinylglycine [periplasm] | several | - | - | -
Putrescine transport via diffusion (extracellular to periplasm) | Putrescine [extracellular space] <=> Putrescine [periplasm] | several | - | - | -
Pyruvate transport via diffusion (extracellular to periplasm) | Pyruvate [extracellular space] <=> Pyruvate [periplasm] | several | - | WP_041521642.1 or WP_052480813.1 | -
Raffinose transport transport via diffusion extracellular to periplasm | Raffinose [extracellular space] <=> Raffinose [periplasm] | several | - | WP_041521690.1 or WP_084591487.1 | -
Ribose transport via diffusion (extracellular to periplasm) | D-Ribose [extracellular space] <=> D-Ribose [periplasm] | several | - | - | -
Sulfate transport via diffusion (extracellular to periplasm) | Sulfate [extracellular space] <=> Sulfate [periplasm] | several | - | WP_041521642.1 or WP_052480813.1 | -
Tetrathionate transport via diffusion extracellular to periplasm | Tetrathionate [extracellular space] <=> Tetrathionate [periplasm] | several | - | WP_084591487.1 | -
Thiosulfate transport via diffusion (extracellular to periplasm) | Thiosulfate [extracellular space] <=> Thiosulfate [periplasm] | several | - | WP_041521642.1 or WP_052480813.1 | -
L-valine transport via diffusion (extracellular to periplasm) | L-Valine [extracellular space] <=> L-Valine [periplasm] | several | - | WP_041521642.1 or WP_052480813.1 | -
L-xylulose transport via diffusion (extracellular to periplasm) | L-Xylulose [extracellular space] <=> L-Xylulose [periplasm] | several | - | - | -
Zinc (Zn+2) transport via diffusion (extracellular to periplasm) | Zinc [extracellular space] <=> Zinc [periplasm] | several | - | WP_041521642.1 or WP_052480813.1 | -

Genes: WP_084591487.1, WP_041521690.1, WP_041521642.1, WP_052480813.1, WP_041523005.1, WP_084591539.1